A KEGG organism pathway
Organism: Actinocatenispora sera (Prokaryotes > Bacteria > Actinomycetota > Actinocatenispora)
The steps and any description are KEGG's general ones. This genome's genes are matched to them by orthology.

[Reaction sequence 1 (genes listed for only part of it)]
1. Sulfate <=> Adenylyl sulfate. ATP + Sulfate <=> Diphosphate + Adenylyl sulfate (R00529, EC 2.7.7.4). Catalysed by sulfate adenylyltransferase subunit 1: Asera_02460; sulfate adenylyltransferase subunit 2: Asera_02470; sulfate adenylyltransferase: Asera_02240.
2. Adenylyl sulfate => 3'-Phosphoadenylyl sulfate. Reaction R00509. No gene is listed for this step.
3. 3'-Phosphoadenylyl sulfate => Sulfite. Thioredoxin + 3'-Phosphoadenylyl sulfate <=> Thioredoxin disulfide + Sulfite + Adenosine 3',5'-bisphosphate (R02021, EC 1.8.4.8). Catalysed by phosphoadenosine phosphosulfate reductase: cysH (Asera_30700).
4. Sulfite <=> Hydrogen sulfide. Hydrogen sulfide + 6 Oxidized ferredoxin + 3 H2O <=> Sulfite + 6 Reduced ferredoxin + 6 H+ (R00859, EC 1.8.7.1). Catalysed by sulfite reductase (ferredoxin): nirA (Asera_30680).

[Further reactions]
- 3'-Phosphoadenylyl sulfate => Adenylyl sulfate. 3'-Phosphoadenylyl sulfate + H2O <=> Adenylyl sulfate + Orthophosphate (R00508, EC 3.1.3.7). Catalysed by 3'(2'), 5'-bisphosphate nucleotidase: Asera_02480; bifunctional oligoribonuclease and PAP phosphatase NrnA: Asera_51230.
- O-Succinyl-L-homoserine + Hydrogen sulfide => Succinate + L-Homocysteine. O-Succinyl-L-homoserine + Hydrogen sulfide <=> L-Homocysteine + Succinate (R01288, EC 2.5.1.48). Catalysed by cystathionine gamma-synthase: Asera_01530.
- Thiosulfate => Sulfite. Thiosulfate + Cyanide ion <=> Sulfite + Thiocyanate (R01931, EC 2.8.1.1). Catalysed by thiosulfate/3-mercaptopyruvate sulfurtransferase: Asera_06890, sseA (Asera_53990).
- Alkanesulfonate => Sulfite. Alkanesulfonate + Reduced FMN + Oxygen <=> Aldehyde + FMN + Sulfite + H2O (R07210, EC 1.14.14.5). Catalysed by FMN reductase: Asera_17270, msuE (Asera_29210).
- Methanesulfonic acid => Sulfite. Methanesulfonic acid + Reduced FMN + Oxygen <=> FMN + Sulfite + H2O + Formaldehyde (R10206, EC 1.14.14.34, 1.14.14.5). Catalysed by FMN reductase: Asera_17270, msuE.

[Other genes on the map]
- Asera_15890: lipoprotein [K15553]
- ssuA (Asera_47890): nitrate ABC transporter substrate-binding protein [K15553]
- ssuC_1 (Asera_15910): sulfate ABC transporter permease [K15554]
- ssuC_2 (Asera_47900): ABC transporter permease [K15554]
- Asera_15900: ABC transporter ATP-binding protein [K15555; EC 7.6.2.14]
- ssuB (Asera_47910): mannosyltransferase [K15555; EC 7.6.2.14]

The pathway described above: Sulfur metabolism - Actinocatenispora sera
KEGG pathway aser00920
Class: Metabolism > Energy metabolism
